# Vesicle trafficking > post-Golgi trafficking > vesicle tethering > TRAPP-III-complex-specific components

Organism: Physcomitrium patens
Source: MapMan bin assignment (PLAZA 5.0)

Vesicle trafficking > post-Golgi trafficking > vesicle tethering > TRAPP-III-complex-specific components > component TRAPPC8/TRS85 (1):
LOC112283745

Vesicle trafficking > post-Golgi trafficking > vesicle tethering > TRAPP-III-complex-specific components > component TRAPPC11 (1):
LOC112294591

Vesicle trafficking > post-Golgi trafficking > vesicle tethering > TRAPP-III-complex-specific components > component TRAPPC12 (4):
LOC112272744 LOC112275402 LOC112287937 LOC112291241

Identifier: 22.3.4.7
Parent bin: Vesicle trafficking > post-Golgi trafficking > vesicle tethering
Child terms with annotated genes: Vesicle trafficking > post-Golgi trafficking > vesicle tethering > TRAPP-III-complex-specific components > component TRAPPC8/TRS85 (1); Vesicle trafficking > post-Golgi trafficking > vesicle tethering > TRAPP-III-complex-specific components > component TRAPPC11 (1); Vesicle trafficking > post-Golgi trafficking > vesicle tethering > TRAPP-III-complex-specific components > component TRAPPC12 (4)
